# Other types of O-glycan biosynthesis - Mycolicibacterium smegmatis MC2 155
KEGG pathway msm00514
Organism: Mycolicibacterium smegmatis MC2 155 (Prokaryotes > Bacteria > Actinomycetota > Mycolicibacterium)
Genes are placed on KEGG's reference pathway by orthology. The organism may not use every step.
Class: Metabolism > Glycan biosynthesis and metabolism

Genes
- MSMEG_5447
